Aminoacyl-tRNA biosynthesis in unclassified Bacteroides (metagenomic species pangenome msp_0118)
Subsystem of Gut microbiome atlas model msp_0118, a genome-scale metabolic model of unclassified Bacteroides (metagenomic species pangenome msp_0118). It holds 16 reactions.
The model file names no subsystems; reactions are grouped by the subsystem or pathway that their identifiers have in BiGG, VMH, KEGG or MetaCyc, so a group may be only a fragment of its pathway.

1. L-Tyrosine:tRNA(Tyr) ligase (AMP-forming) (rxn06280), EC 6.1.1.1
   ATP + H+ + L-Tyrosine + tRNA(Tyr) => PPi + AMP + L-Tyrosyl-tRNA(Tyr)  (cytosol)

2. L-Alanine:tRNA(Ala) ligase (AMP-forming) (rxn06300), EC 6.1.1.7
   ATP + L-Alanine + H+ + tRNA(Ala) => PPi + AMP + L-Alanyl-tRNA  (cytosol)

3. L-Arginine:tRNA(Arg) ligase (AMP-forming) (rxn06432), EC 6.1.1.19
   ATP + L-Arginine + H+ + tRNA(Arg) => PPi + AMP + L-Arginyl-tRNA  (cytosol)

4. L-Asparagine:tRNA(Asn) ligase (AMP-forming) (rxn06434), EC 6.1.1.22
   ATP + H+ + L-Asparagine + tRNA(Asn) => PPi + AMP + Asn-tRNA(Asn)  (cytosol)

5. L-Cysteine:tRNA(Cys) ligase (AMP-forming) (rxn06435), EC 6.1.1.16
   ATP + H+ + L-Cysteine + tRNA(Cys) => PPi + AMP + L-Cysteinyl-tRNA(Cys)  (cytosol)

6. Glycine:tRNA(Gly) ligase (AMP-forming) (rxn06438), EC 6.1.1.14
   ATP + Glycine + H+ + tRNA(Gly) => PPi + AMP + Glycyl-tRNA(Gly)  (cytosol)

7. L-Histidine:tRNA(His) ligase (AMP-forming) (rxn06439), EC 6.1.1.21
   ATP + H+ + L-Histidine + tRNA(His) => PPi + AMP + L-Histidyl-tRNA(His)  (cytosol)

8. L-Isoleucine:tRNA(Ile) ligase (AMP-forming) (rxn06440), EC 6.1.1.5
   ATP + H+ + L-Isoleucine + tRNA(Ile) => PPi + AMP + L-Isoleucyl-tRNA(Ile)  (cytosol)

9. L-Leucine:tRNA(Leu) ligase (AMP-forming) (rxn06441), EC 6.1.1.4
   ATP + H+ + L-Leucine + tRNA(Leu) => PPi + AMP + L-Leucyl-tRNA  (cytosol)

10. L-Methionine:tRNAMet ligase (AMP-forming) (rxn06443), EC 6.1.1.10
   ATP + L-Methionine + H+ + tRNA(Met) => PPi + AMP + L-Methionyl-tRNA  (cytosol)

11. L-Phenylalanine:tRNA(Ala) ligase (AMP-forming) (rxn06444), EC 6.1.1.20
   ATP + L-Phenylalanine + H+ + tRNA(Phe) => PPi + AMP + L-Phenylalanyl-tRNA(Phe)  (cytosol)

12. L-Proline:tRNA(Pro) ligase (AMP-forming) (rxn06445), EC 6.1.1.15
   ATP + H+ + L-Proline + tRNA(Pro) => PPi + AMP + L-Prolyl-tRNA(Pro)  (cytosol)

13. L-Serine:tRNA(Ser) ligase (AMP-forming) (rxn06446), EC 6.1.1.11
   ATP + L-Serine + tRNA(Ser) => PPi + AMP + L-Seryl-tRNA(Ser)  (cytosol)

14. L-Tryptophan -tRNA(Trp) ligase (AMP-forming) (rxn06448), EC 6.1.1.2
   ATP + L-Tryptophan + H+ + tRNA(Trp) => PPi + AMP + L-Tryptophanyl-tRNA(Trp)  (cytosol)

15. L-Valine:tRNAVal ligase (AMP-forming) (rxn06449), EC 6.1.1.9
   ATP + H+ + L-Valine + tRNA(Val) => PPi + AMP + L-Valyl-tRNA(Val)  (cytosol)

16. L-Aspartate:tRNA(Asp) ligase (AMP-forming) (rxn06936), EC 6.1.1.12, 6.1.1.23
   ATP + L-Aspartate + H+ + tRNA(Asp) => PPi + AMP + L-Aspartyl-tRNA(Asp)  (cytosol)